FoF1-type ATP synthase in Pseudocnuella soli 17J28-1

Genome GCF_004347775.1 (Bacteroidota); 7 of 12 orthologous groups present.

- AtpA, FoF1-type ATP synthase, alpha subunit (COG0056; EC 7.1.2.2): EPD17_RS00715 (WP_132050927.1, 525 aa)
- AtpD, FoF1-type ATP synthase, beta subunit (COG0055; EC 7.1.2.2): EPD17_RS07195 (WP_132052989.1, 499 aa)
- AtpG, FoF1-type ATP synthase, gamma subunit (COG0224; EC 7.1.2.2): EPD17_RS10160 (WP_114236829.1, 294 aa)
- AtpH, FoF1-type ATP synthase, delta subunit (COG0712; EC 7.1.2.2): EPD17_RS00750 (WP_132050941.1, 187 aa)
- AtpC, FoF1-type ATP synthase, epsilon subunit (COG0355; EC 7.1.2.2): EPD17_RS07200 (WP_132052991.1, 85 aa)
- AtpB, FoF1-type ATP synthase, membrane subunit a (COG0356; EC 7.1.2.2): EPD17_RS00765 (WP_132050944.1, 390 aa)
- AtpF, FoF1-type ATP synthase, membrane subunit b or b' (COG0711; EC 7.1.2.2): EPD17_RS00755 (WP_132050943.1, 164 aa)
Not found in this genome: AtpE (COG0636), AtpI (COG3312), AtpZ (COG5336), Atp1 (COG5756), AtpR (COG5757)
